Organism: Bailinhaonella thermotolerans. Proteins placed by automatic annotation (unreviewed entries).

Sub-pathway: glycine from L-serine
Step 1 of 1: glycine hydroxymethyltransferase (EC 2.1.2.1). Genes: glyA (D5H75_29745, A0A3A4AYR0), glyA (D5H75_06800, A0A3A4B1X7)
  (6R)-5,10-methylene-5,6,7,8-tetrahydrofolate + glycine + H2O = (6S)-5,6,7,8-tetrahydrofolate + L-serine [RHEA:15481]

Pathway: glycine biosynthesis (amino-acid biosynthesis) in Bailinhaonella thermotolerans.
